ADP-L-glycero-beta-D-manno-heptose biosynthesis in Pseudomonas tritici

Class: Nucleotide-sugar biosynthesis. Proteins placed by automatic annotation (unreviewed entries).

Sub-pathway: ADP-L-glycero-beta-D-manno-heptose from D-glycero-beta-D-manno-heptose 7-phosphate
Step 3 of 4: D-glycero-beta-D-manno-heptose 1-phosphate adenylyltransferase (EC 2.7.7.70); D-glycero-beta-D-manno-heptose-7-phosphate kinase (EC 2.7.1.167). Genes: hldE (HU722_0003330, A0A8I0CVS4)
  D-glycero-beta-D-manno-heptose 1-phosphate + ATP + H(+) = ADP-D-glycero-beta-D-manno-heptose + diphosphate [RHEA:27465]
  D-glycero-beta-D-manno-heptose 7-phosphate + ATP = D-glycero-beta-D-manno-heptose 1,7-bisphosphate + ADP + H(+) [RHEA:27473]
